PpGpp biosynthesis in Streptomyces luteoverticillatus

Class: Purine metabolism. Proteins placed by automatic annotation (unreviewed entries).

Sub-pathway: ppGpp from GTP
Step 1 of 2: GTP diphosphokinase (EC 2.7.6.5). Genes: EKH77_05615 (A0A3Q9FWN1)
  GTP + ATP = guanosine 3'-diphosphate 5'-triphosphate + AMP [RHEA:22088]
